D-Amino acid metabolism - Nanchangia anserum
KEGG pathway wik00470
Organism: Nanchangia anserum (Prokaryotes > Bacteria > Actinomycetota > Nanchangia)
The steps and any description are KEGG's general ones. This genome's genes are matched to them by orthology.
Class: Metabolism > Metabolism of other amino acids

## Reactions
L-Alanine <=> D-Alanine (R00401, EC 5.1.1.1). Catalysed by alanine racemase: alr (H8R18_02495).
D-Alanine => D-Alanyl-D-alanine. ATP + 2 D-Alanine <=> ADP + Orthophosphate + D-Alanyl-D-alanine (R01150, EC 6.3.2.4). Catalysed by D-alanine-D-alanine ligase: H8R18_08890.
D-Glutamine => D-Glutamate. D-Glutamine + H2O <=> D-Glutamate + Ammonia (R01579, EC 3.5.1.2). Catalysed by phosphoribosylformylglycinamidine synthase subunit PurQ / glutaminase: purQ (H8R18_08305).
D-Glutamate => UDP-N-acetylmuramoyl-L-alanyl-D-glutamate. ATP + UDP-N-acetylmuramoyl-L-alanine + D-Glutamate <=> ADP + Orthophosphate + UDP-N-acetylmuramoyl-L-alanyl-D-glutamate (R02783, EC 6.3.2.9). Catalysed by UDP-N-acetylmuramoylalanine--D-glutamate ligase: murD (H8R18_03045).
L-Glutamate <=> D-Glutamate (R00260, EC 5.1.1.3). Catalysed by glutamate racemase: H8R18_05195.
meso-2,6-Diaminoheptanedioate => L-Lysine. meso-2,6-Diaminoheptanedioate <=> L-Lysine + CO2 (R00451, EC 4.1.1.20). Catalysed by diaminopimelate decarboxylase: lysA (H8R18_02045).
